One subsystem of EMBL GEMs Desulfonatronum thioautotrophicum ASO4 1, a genome-scale metabolic model of Desulfonatronum thioautotrophicum ASO4 1: 3 reactions and 2 genes.
The model file names no subsystems; reactions are grouped by the subsystem or pathway that their identifiers have in BiGG, VMH, KEGG or MetaCyc, so a group may be only a fragment of its pathway.

reaction | equation | compartment | EC | gene rule | PMID
HPA permease | H+ [periplasm] + 3 Hydroxyphenylacetic acid [periplasm] → H+ [cytosol] + 3 Hydroxyphenylacetic acid [cytosol] | several | - | WP_045222977.1 | -
HPA monooxygenase | H+ + NADH + O2 + 3 Hydroxyphenylacetic acid → H2O + NAD+ + 3-4-Dihydroxyphenylacetate | cytosol | 1.14.14.9 | - | -
Phenylacetic acid transport via outer membrane porin | Phenylacetic acid [extracellular space] ⇌ Phenylacetic acid [periplasm] | several | - | WP_084604473.1 | -

Genes: WP_045222977.1, WP_084604473.1

Subsystem: Aromatic Acid Breakdown